Oxidative phosphorylation in Tranquillimonas alkanivorans

Class: Energy metabolism. Proteins placed by automatic annotation (unreviewed entries).

Member: cytochrome-c oxidase (EC 7.1.1.9). Genes: SAMN04488047_101106 (A0A1I5KH43), SAMN04488047_101145 (A0A1I5KJX3), SAMN04488047_11450 (A0A1I5TPE7), SAMN04488047_1336 (A0A1I5VLR8)
  4 Fe(II)-[cytochrome c] + O2 + 8 H(+)(in) = 4 Fe(III)-[cytochrome c] + 2 H2O + 4 H(+)(out) [RHEA:11436]
Other members. Genes: SAMN04488047_101103 (A0A1I5KGY9)
